# Bacterial secretion system - Pseudomonas cremoricolorata
KEGG pathway psw03070
Organism: Pseudomonas cremoricolorata (Prokaryotes > Bacteria > other Gammaproteobacteria > Pseudomonas)
Projected from a reference pathway through KEGG orthologs, so not all of it need apply to this organism.
Only part of this genome's gene assignments is listed here.
Class: Environmental Information Processing > Membrane transport

Gram-negative bacteria secrete a wide range of proteins whose functions include biogenesis of organelles, such as pilli and flagella, nutrient acquisition, virulence, and efflux of drugs and other toxins. Six distinct secretion systems have been shown to mediate protein export through the inner and outer membranes of Gram-negative bacteria. These pathways are highly conserved throughout the Gram-negative bacterial species. In Gram-positive bacteria, secreted proteins are commonly translocated across the single membrane by the Sec pathway or the two-arginine (Tat) pathway.

## Genes
  LK03_06975: type II secretion system protein E [K02454; EC 7.4.2.8]
  secA (LK03_10135): preprotein translocase subunit SecA [K03070; EC 7.4.2.8]
  secD (LK03_01975): preprotein translocase subunit SecD [K03072]
  secY (LK03_07860): preprotein translocase subunit SecY [K03076]
  LK03_01095: RNA-binding protein [K03106; EC 3.6.5.4]
  LK03_04465: cell division protein FtsY [K03110]
  tatA (LK03_03745): sec-independent protein translocase protein TatA [K03116]
  LK03_06215: membrane protein insertase [K03217]
  LK03_08825: hypothetical protein [K11003]
  LK03_08820: hypothetical protein [K11004]
  LK03_04720: type VI secretion protein IcmF [K11891]
  LK03_15825: type VI secretion protein VasK [K11891]
  LK03_04760: Hcp1 family type VI secretion system effector [K11903]
  LK03_15765: major exported protein [K11903]
  LK03_04780: ATPase AAA [K11907]
  LK03_04705: serine/threonine protein kinase [K11912; EC 2.7.11.1]
  LK03_04740: type VI secretion protein [K11913]
  LK03_04710: PppA [K11915; EC 3.1.3.16]
  LK03_03345: channel protein TolC [K12340]
